One subsystem of EMBL GEMs Krasilnikoviella flava DSM 21481, a genome-scale metabolic model of Krasilnikoviella flava DSM 21481: 4 reactions and 2 genes.
The model file names no subsystems; reactions are grouped by the subsystem or pathway that their identifiers have in BiGG, VMH, KEGG or MetaCyc, so a group may be only a fragment of its pathway.

1. 2 Methylprop 2 enoyl CoA  2 Methylbut 2 enoyl CoA, EC 4.2.1.17
   H2O + Trans-2-Methylbut-2-enoyl-CoA <-> (S)-3-Hydroxy-2-methylbutyryl-CoA  (cytosol)
   Genes: WP_079575133.1

2. 3 hydroxyacyl CoA dehydrogenase  2 Methylacetoacetyl CoA, EC 1.1.1.35
   NAD+ + (S)-3-Hydroxy-2-methylbutyryl-CoA <-> H+ + NADH + 2-Methyl-3-acetoacetyl-CoA  (cytosol)

3. 2-Methylacetyl-CoA thiolase, EC 2.3.1.9
   CoA + 2-Methyl-3-acetoacetyl-CoA -> Acetyl-CoA + Propanoyl-CoA  (cytosol)
   Genes: WP_079576774.1

4. 2-oxoisovalerate dehydrogenase (acylating; 3-methyl-2-oxopentanoate), EC 1.2.1.25
   (S)-3-Methyl-2-oxopentanoate + CoA + NAD+ -> CO2 + NADH + 2-Methylbutanoyl-CoA  (cytosol)

Subsystem: Valine, leucine and isoleucine degradation